Organism: Triticum dicoccoides
Source: MapMan bin assignment (PLAZA 5.0)

Genes assigned to this bin (4):
TRIDC1BG056200 LOC119277073 LOC119269083 TRIDC1AG049460

MapMan bin: Protein modification > phosphorylation > protein aspartate phosphatase superfamily > FCP phosphatase families > subcluster G phosphatase
Identifier: 18.4.26.1.4
Parent bin: Protein modification > phosphorylation > protein aspartate phosphatase superfamily > FCP phosphatase families
